Organism: Pogonomyrmex barbatus. Proteins placed by automatic annotation (unreviewed entries).

Member: glycine hydroxymethyltransferase (EC 2.1.2.1). Genes: LOC105430918 (A0A6I9WJP2)
  (6R)-5,10-methylene-5,6,7,8-tetrahydrofolate + glycine + H2O = (6S)-5,6,7,8-tetrahydrofolate + L-serine [RHEA:15481]
Member: methylenetetrahydrofolate dehydrogenase (NADP(+)) (EC 1.5.1.5); methenyltetrahydrofolate cyclohydrolase (EC 3.5.4.9); formate--tetrahydrofolate ligase (EC 6.3.4.3). Genes: LOC105431753 (A0A6I9XGF9)
  (6R)-5,10-methylene-5,6,7,8-tetrahydrofolate + NADP(+) = (6R)-5,10-methenyltetrahydrofolate + NADPH [RHEA:22812]
  (6R)-5,10-methenyltetrahydrofolate + H2O = (6R)-10-formyltetrahydrofolate + H(+) [RHEA:23700]
  (6S)-5,6,7,8-tetrahydrofolate + formate + ATP = (6R)-10-formyltetrahydrofolate + ADP + phosphate [RHEA:20221]
Other members. Genes: LOC105430772 (A0A6I9WM91)

Pathway: tetrahydrofolate interconversion (one-carbon metabolism) in Pogonomyrmex barbatus.
